A KEGG organism pathway
Organism: Chlamydia muridarum Nigg (Prokaryotes > Bacteria > Chlamydiota > Chlamydia)
Derived from the reference map by orthology, which does not show that the pathway is active here.

[Reactions]
- Nicotinate D-ribonucleotide => Nicotinate D-ribonucleoside. Nicotinate D-ribonucleotide + H2O <=> Nicotinate D-ribonucleoside + Orthophosphate (R03346, EC 3.1.3.5). Catalysed by 5'/3'-nucleotidase: surE (TC_0491).
- Nicotinamide D-ribonucleotide => Nicotinamide-beta-riboside. Nicotinamide D-ribonucleotide + H2O <=> Nicotinamide-beta-riboside + Orthophosphate (R02323, EC 3.1.3.5). Catalysed by 5'/3'-nucleotidase: surE.

Name of this pathway: Nicotinate and nicotinamide metabolism - Chlamydia muridarum Nigg
KEGG pathway cmu00760
Class: Metabolism > Metabolism of cofactors and vitamins
